Pathway: Homologous recombination - Anopheles albimanus
KEGG pathway aali03440
Organism: Anopheles albimanus (Eukaryotes > Animals > Insects > Diptera)
Genes are placed on KEGG's reference pathway by orthology. The organism may not use every step.
Class: Genetic Information Processing > Replication and repair

Homologous recombination (HR) is essential for the accurate repair of DNA double-strand breaks (DSBs), potentially lethal lesions. HR takes place in the late S-G2 phase of the cell cycle and involves the generation of a single-stranded region of DNA, followed by strand invasion, formation of a Holliday junction, DNA synthesis using the intact strand as a template, branch migration and resolution. It is investigated that RecA/Rad51 family proteins play a central role. The breast cancer susceptibility protein Brca2 and the RecQ helicase BLM (Bloom syndrome mutated) are tumor suppressors that maintain genome integrity, at least in part, through HR.

Interactions and regulation (reference wiring, genes placed by orthology)
Key: -> activation, -| inhibition, => induced expression, =| repressed expression, --- binding, -+- dissociation, ..> indirect effect, -/- lost interaction, ... state change.
rad50 --- mre11

Genes
mtSSB (118461386): single-stranded DNA-binding protein, mitochondrial-like [K03111]
rad50 (118457732): DNA repair protein RAD50-like [K10866; EC 3.6.-.-]
mre11 (118464932): double-strand break repair protein MRE11-like [K10865]
Sem1 (118457481): 26S proteasome complex subunit SEM1-like [K10881]
RpA-70 (118459620): replication protein A 70 kDa DNA-binding subunit-like [K07466]
RPA2 (118458898): replication protein A 32 kDa subunit-like [K10739]
118469040: uncharacterized protein LOC118469040 isoform X1 [K10740]
spn-A (118457552): DNA repair protein RAD51 homolog A-like [K04482]
118457215: DNA repair protein RAD51 homolog 3-like [K10870]
118466140: DNA repair protein RAD51 homolog 4-like [K10871]
118459963: DNA repair protein XRCC3-like [K10880]
okr (118468681): DNA repair and recombination protein RAD54-like [K10875; EC 5.6.2.-]
118466207: DNA repair and recombination protein RAD54B-like [K10877; EC 5.6.2.-]
PolD1 (118467978): DNA polymerase delta catalytic subunit-like [K02327; EC 2.7.7.7]
PolD2 (118459777): DNA polymerase delta subunit 2-like isoform X1 [K02328]
Top3beta (118456426): DNA topoisomerase 3-beta-like [K03165; EC 5.6.2.1]
Top3alpha (118461879): DNA topoisomerase 3-alpha-like [K03165; EC 5.6.2.1]
mus81 (118457942): crossover junction endonuclease MUS81-like [K08991; EC 3.1.22.-]
mms4 (118459502): crossover junction endonuclease EME1-like [K10882; EC 3.1.22.-]
